Organism: Saccharum spontaneum
Source: MapMan bin assignment (PLAZA 5.0)

Genes assigned to this bin (16):
Sspon.08G0017550-2C, Sspon.02G0029720-3C, Sspon.03G0034790-2D, Sspon.02G0029720-2B, Sspon.03G0024900-1A, Sspon.08G0017550-3D, Sspon.03G0024960-3D, Sspon.08G0017550-1B, Sspon.01G0023240-1A, Sspon.01G0023230-3C, Sspon.02G0029720-1A, Sspon.01G0023230-2B, Sspon.03G0037560-2C, Sspon.01G0023230-1A, Sspon.01G0023230-4D, Sspon.02G0029720-4D

MapMan bin: Cell cycle organisation > cell cycle control > cyclin-dependent regulation > cyclin activities > cyclin (CYCA)
Identifier: 13.1.1.1.1
Parent bin: Cell cycle organisation > cell cycle control > cyclin-dependent regulation > cyclin activities
